# Multi-process regulation > circadian clock system > evening element regulation > Evening Complex (EC) > component ELF3

Organism: Brassica oleracea
Source: MapMan bin assignment (PLAZA 5.0)

Genes assigned to this bin (6):
BolC3t17447H, BolC8t51413H, BolC4t27116H, BolC5t32947H, BolC1t04237H, BolC3t17448H

Identifier: 27.1.6.3.2
Parent bin: Multi-process regulation > circadian clock system > evening element regulation > Evening Complex (EC)
